MapMan bin: Protein modification > acetylation > NatC N-terminal acetylase complex
Species: Allium sativum
Database: MapMan bin assignment (PLAZA 5.0)
Identifier: 18.2.3
Parent bin: Protein modification > acetylation
Child terms with annotated genes: Protein modification > acetylation > NatC N-terminal acetylase complex > catalytic component NAA30 (1); Protein modification > acetylation > NatC N-terminal acetylase complex > auxiliary component NAA35 (1)

Protein modification > acetylation > NatC N-terminal acetylase complex > catalytic component NAA30 (1):
- Asa5G02205

Protein modification > acetylation > NatC N-terminal acetylase complex > auxiliary component NAA35 (1):
Asa5G02199
